A KEGG organism pathway
Organism: Cyclonatronum proteinivorum (Prokaryotes > Bacteria > Balneolota > Cyclonatronum)
Derived from the reference map by orthology, which does not show that the pathway is active here.

Reactions:
* 3-Methyl-2-oxobutanoic acid => L-Valine. L-Valine + 2-Oxoglutarate <=> 3-Methyl-2-oxobutanoic acid + L-Glutamate (R01214, EC 2.6.1.42). Catalysed by branched-chain amino acid aminotransferase: CYPRO_1566, CYPRO_2296.
* (S)-3-Methyl-2-oxopentanoic acid => L-Isoleucine. L-Isoleucine + 2-Oxoglutarate <=> (S)-3-Methyl-2-oxopentanoic acid + L-Glutamate (R02199, EC 2.6.1.42). Catalysed by branched-chain amino acid aminotransferase: CYPRO_1566, CYPRO_2296.
* L-Threonine => 2-Oxobutanoate. L-Threonine <=> 2-Oxobutanoate + Ammonia (R00996, EC 4.3.1.19). Catalysed by threonine dehydratase: CYPRO_0412.
* 3-Methyl-2-oxobutanoic acid <=> L-Valine. L-Valine + Pyruvate <=> 3-Methyl-2-oxobutanoic acid + L-Alanine (R01215, EC 2.6.1.66). Catalysed by alanine-synthesizing transaminase: CYPRO_2380.
* L-Leucine <=> 4-Methyl-2-oxopentanoate. L-Leucine + 2-Oxoglutarate <=> 4-Methyl-2-oxopentanoate + L-Glutamate (R01090, EC 2.6.1.42). Catalysed by branched-chain amino acid aminotransferase: CYPRO_1566, CYPRO_2296.

The pathway described above: Valine, leucine and isoleucine biosynthesis - Cyclonatronum proteinivorum
KEGG pathway cprv00290
Class: Metabolism > Amino acid metabolism
